Glycine biosynthesis in Pluralibacter gergoviae

Class: Amino-acid biosynthesis. Proteins placed by automatic annotation (unreviewed entries).

Sub-pathway: glycine from L-serine
Step 1 of 1: glycine hydroxymethyltransferase (EC 2.1.2.1). Genes: glyA (ABW06_16165, A0A089PNC9), glyA (ABW06_09370, A0A0J5M2B9)
  (6R)-5,10-methylene-5,6,7,8-tetrahydrofolate + glycine + H2O = (6S)-5,6,7,8-tetrahydrofolate + L-serine [RHEA:15481]
